RNA processing > organelle machinery > RNA modification > C-to-U RNA editing > PPR-type RNA editing factor activities > RNA editing factor (SLO2)
Solanum tuberosum, MapMan bin assignment (PLAZA 5.0)

Identifier: 16.11.3.3.4.2
Parent bin: RNA processing > organelle machinery > RNA modification > C-to-U RNA editing > PPR-type RNA editing factor activities

Genes assigned to this bin (1):
- LOC102585762 (pentatricopeptide repeat-containing protein At2g13600)
